MapMan bin: Protein homeostasis > ubiquitin-proteasome system > ubiquitin-fold protein deconjugation > ubiquitin deconjugation > OTU deubiquitinase activities > deubiquitinase (OTU3-4)
Species: Phyllostachys edulis
Database: MapMan bin assignment (PLAZA 5.0)
Identifier: 19.2.3.1.2.3
Parent bin: Protein homeostasis > ubiquitin-proteasome system > ubiquitin-fold protein deconjugation > ubiquitin deconjugation > OTU deubiquitinase activities

Genes assigned to this bin (5):
PH02Gene04603, PH02Gene15441, PH02Gene07511, PH02Gene09466, PH02Gene00230
